A KEGG organism pathway
Organism: Variovorax boronicumulans (Prokaryotes > Bacteria > Betaproteobacteria > Variovorax)
Derived from the reference map by orthology, which does not show that the pathway is active here.

Reactions:
Geranoyl-CoA => 3-(4-Methylpent-3-en-1-yl)pent-2-enedioyl-CoA. ATP + Geranoyl-CoA + HCO3- <=> ADP + Orthophosphate + 3-(4-Methylpent-3-en-1-yl)pent-2-enedioyl-CoA (R03494, EC 6.4.1.5). Catalysed by geranyl-CoA carboxylase alpha subunit: CKY39_01850; geranyl-CoA carboxylase beta subunit: CKY39_01855.
3-Hydroxy-3-(4-methylpent-3-en-1-yl)glutaryl-CoA => 7-Methyl-3-oxo-6-octenoyl-CoA. 3-Hydroxy-3-(4-methylpent-3-en-1-yl)glutaryl-CoA <=> 7-Methyl-3-oxo-6-octenoyl-CoA + Acetate (R08090, EC 4.1.3.4). Catalysed by hydroxymethylglutaryl-CoA lyase: CKY39_02640, CKY39_11960, CKY39_14240, CKY39_29260.
7-Methyl-3-oxo-6-octenoyl-CoA => 5-Methylhex-4-enoyl-CoA. 7-Methyl-3-oxo-6-octenoyl-CoA + CoA <=> 5-Methylhex-4-enoyl-CoA + Acetyl-CoA (R08091, EC 2.3.1.16). Catalysed by acetyl-CoA acyltransferase: CKY39_04030, CKY39_04230, CKY39_12950, CKY39_17465, CKY39_28730.
(2E)-5-Methylhexa-2,4-dienoyl-CoA => 3-Hydroxy-5-methylhex-4-enoyl-CoA. (2E)-5-Methylhexa-2,4-dienoyl-CoA + H2O <=> 3-Hydroxy-5-methylhex-4-enoyl-CoA (R08093, EC 4.2.1.17). Catalysed by enoyl-CoA hydratase: CKY39_28430; 3-hydroxyacyl-CoA dehydrogenase / enoyl-CoA hydratase / 3-hydroxybutyryl-CoA epimerase: CKY39_28800; 3-hydroxyacyl-CoA dehydrogenase / enoyl-CoA hydratase / 3-hydroxybutyryl-CoA epimerase / enoyl-CoA isomerase: CKY39_28785.
3-Hydroxy-5-methylhex-4-enoyl-CoA => 5-Methyl-3-oxo-4-hexenoyl-CoA. 3-Hydroxy-5-methylhex-4-enoyl-CoA + NAD+ <=> 5-Methyl-3-oxo-4-hexenoyl-CoA + NADH + H+ (R08094, EC 1.1.1.35). Catalysed by 3-hydroxyacyl-CoA dehydrogenase / enoyl-CoA hydratase / 3-hydroxybutyryl-CoA epimerase: CKY39_28800; 3-hydroxyacyl-CoA dehydrogenase / enoyl-CoA hydratase / 3-hydroxybutyryl-CoA epimerase / enoyl-CoA isomerase: CKY39_28785.
5-Methyl-3-oxo-4-hexenoyl-CoA => 3-Methylcrotonyl-CoA. 5-Methyl-3-oxo-4-hexenoyl-CoA + CoA <=> 3-Methylcrotonyl-CoA + Acetyl-CoA (R08095, EC 2.3.1.16). Catalysed by acetyl-CoA acyltransferase: CKY39_04030, CKY39_04230, CKY39_12950, CKY39_17465, CKY39_28730.
cis-2-Methyl-5-isopropylhexa-2,5-dienoyl-CoA => 3-Hydroxy-2,6-dimethyl-5-methylene-heptanoyl-CoA. cis-2-Methyl-5-isopropylhexa-2,5-dienoyl-CoA + H2O <=> 3-Hydroxy-2,6-dimethyl-5-methylene-heptanoyl-CoA (R06411, EC 4.2.1.17). Catalysed by enoyl-CoA hydratase: CKY39_28430; 3-hydroxyacyl-CoA dehydrogenase / enoyl-CoA hydratase / 3-hydroxybutyryl-CoA epimerase: CKY39_28800; 3-hydroxyacyl-CoA dehydrogenase / enoyl-CoA hydratase / 3-hydroxybutyryl-CoA epimerase / enoyl-CoA isomerase: CKY39_28785.
trans-2-Methyl-5-isopropylhexa-2,5-dienoyl-CoA => 3-Hydroxy-2,6-dimethyl-5-methylene-heptanoyl-CoA. trans-2-Methyl-5-isopropylhexa-2,5-dienoyl-CoA + H2O <=> 3-Hydroxy-2,6-dimethyl-5-methylene-heptanoyl-CoA (R06412, EC 4.2.1.17). Catalysed by enoyl-CoA hydratase: CKY39_28430; 3-hydroxyacyl-CoA dehydrogenase / enoyl-CoA hydratase / 3-hydroxybutyryl-CoA epimerase: CKY39_28800; 3-hydroxyacyl-CoA dehydrogenase / enoyl-CoA hydratase / 3-hydroxybutyryl-CoA epimerase / enoyl-CoA isomerase: CKY39_28785.
Links (R)-(+)-Citronellal and Citronellate. (R)-(+)-Citronellal + NAD+ + H2O <=> Citronellate + NADH + H+ (R08087, EC 1.2.1.-). Catalysed by citronellol/citronellal dehydrogenase: CKY39_01845.
Citronellyl-CoA => Geranoyl-CoA. Citronellyl-CoA + Acceptor <=> Geranoyl-CoA + Reduced acceptor (R08089, EC 1.3.99.-). Catalysed by citronellyl-CoA dehydrogenase: CKY39_01840.
Links (S)-(-)-Citronellal and Citronellate. (S)-(-)-Citronellal + NAD+ + H2O <=> Citronellate + NADH + H+ (R08096, EC 1.2.1.-). Catalysed by citronellol/citronellal dehydrogenase: CKY39_01845.
Links beta-Citronellol and (R)-(+)-Citronellal. beta-Citronellol + NAD+ <=> (R)-(+)-Citronellal + NADH + H+ (R10125, EC 1.1.1.-). Catalysed by citronellol/citronellal dehydrogenase: CKY39_01845.
Links (-)-Citronellol and (S)-(-)-Citronellal. (-)-Citronellol + NAD+ <=> (S)-(-)-Citronellal + NADH + H+ (R10126, EC 1.1.1.-). Catalysed by citronellol/citronellal dehydrogenase: CKY39_01845.

The pathway described above: Pinene, camphor and geraniol degradation - Variovorax boronicumulans
KEGG pathway vbo00907
Class: Metabolism > Metabolism of terpenoids and polyketides
